Gut microbiome atlas model msp_0705: Primary bile acid biosynthesis
Organism: unclassified Lachnoclostridium (metagenomic species pangenome msp_0705)
8 reactions.
The model file names no subsystems; reactions are grouped by the subsystem or pathway that their identifiers have in BiGG, VMH, KEGG or MetaCyc, so a group may be only a fragment of its pathway.

1. Taurocholate amidohydrolase (rxn02015), EC 3.5.1.24
   H2O + Taurocholate <-> Taurine + Cholate  (cytosol)

2. chenodeoxycholoyltaurine amidohydrolase (rxn02796), EC 3.5.1.24, 3.5.1.74
   H2O + Taurochenodeoxycholate <-> Taurine + Chenodiol  (cytosol)

3. Glycochenodeoxycholate amidohydrolase (rxn02795), EC 3.5.1.24
   H2O + Glycochenodeoxycholate <-> Glycine + Chenodiol  (cytosol)

4. Glycocholate amidohydrolase (rxn04068), EC 3.5.1.24
   H2O + Glycocholate <-> Glycine + Cholate  (cytosol)

5. 3alpha,7alpha-Dihydroxy-5beta-cholestane:NAD+ oxidoreductase (rxn03292), EC 1.1.1.50, 1.1.1.53
   NADH + H+ + 7alpha-Hydroxy-5beta-cholestan-3-one -> NAD + 5beta-Cholestane-3alpha,7alpha-diol  (cytosol)

6. 3alpha,7alpha-Dihydroxy-5beta-cholestane:NADP+ oxidoreductase (rxn03293), EC 1.1.1.50, 1.1.1.53
   NADPH + H+ + 7alpha-Hydroxy-5beta-cholestan-3-one -> NADP + 5beta-Cholestane-3alpha,7alpha-diol  (cytosol)

7. 3alpha,7alpha,12alpha-Trihydroxy-5beta-cholestane:NAD+ (rxn03295), EC 1.1.1.50, 1.1.1.53
   NADH + H+ + 7alpha,12alpha-Dihydroxy-5beta-cholestan-3-one -> NAD + 3alpha,7alpha,12alpha-Trihydroxycoprostane  (cytosol)

8. 3alpha,7alpha,12alpha-Trihydroxy-5beta-cholestane:NADP+ (rxn03296), EC 1.1.1.50, 1.1.1.53
   NADPH + H+ + 7alpha,12alpha-Dihydroxy-5beta-cholestan-3-one -> NADP + 3alpha,7alpha,12alpha-Trihydroxycoprostane  (cytosol)